L-proline degradation into L-glutamate in Belliella buryatensis

Class: Amino-acid degradation. Proteins placed by automatic annotation (unreviewed entries).

Sub-pathway: L-glutamate from L-proline
Step 2 of 2: L-glutamate gamma-semialdehyde dehydrogenase (EC 1.2.1.88). Genes: SAMN06295967_102249 (A0A239BAJ4)
  L-glutamate 5-semialdehyde + NAD(+) + H2O = L-glutamate + NADH + 2 H(+) [RHEA:30235]
